MapMan bin: External stimuli response > virus > tobamovirus multiplication
Species: Vaccinium macrocarpon
Database: MapMan bin assignment (PLAZA 5.0)
Identifier: 26.11.2
Parent bin: External stimuli response > virus
Child terms with annotated genes: External stimuli response > virus > tobamovirus multiplication > replication host factor (TOM1) (3); External stimuli response > virus > tobamovirus multiplication > replication host factor (TOM2A) (1); External stimuli response > virus > tobamovirus multiplication > replication host factor (TOM2B) (2); External stimuli response > virus > tobamovirus multiplication > small GTPase (ARL8) (4)

External stimuli response > virus > tobamovirus multiplication > replication host factor (TOM1) (3):
vmacro03696 vmacro10789 vmacro19934

External stimuli response > virus > tobamovirus multiplication > replication host factor (TOM2A) (1):
vmacro00348

External stimuli response > virus > tobamovirus multiplication > replication host factor (TOM2B) (2):
- vmacro14155
- vmacro23515

External stimuli response > virus > tobamovirus multiplication > small GTPase (ARL8) (4):
vmacro07704, vmacro07699, vmacro05411, vmacro18529
